# External stimuli response > symbiont > arbuscule branching > GRAS transcription factor (RAM1)

Organism: Capsicum annuum
Source: MapMan bin assignment (PLAZA 5.0)

Genes assigned to this bin (1):
- CAN.G473.127

Identifier: 26.10.2.1
Parent bin: External stimuli response > symbiont > arbuscule branching
